Organism: Neoasaia chiangmaiensis NBRC 101099, genome GCF_002005465.1 (Alphaproteobacteria); 15 of 25 orthologous groups of one pathway present.

- TssA, Type VI secretion system cap component TssA/VasJ/EvfE, contains ImpA_N domain (COG3515): A0U93_RS00850 (WP_077805694.1, 378 aa)
- TssB, Type VI secretion system sheath component TssB/VipA/Hcp2 (COG3516): A0U93_RS00845 (WP_077805693.1, 168 aa)
- TssC, Type VI secretion system sheath component TssC/VipB (COG3517): A0U93_RS00835 (WP_077805691.1, 534 aa), A0U93_RS00840 (WP_077805692.1, 498 aa)
- TssD, Type VI secretion system tube protein TssD/Hcp (COG3157): A0U93_RS00870 (WP_077805698.1, 159 aa)
- TssE, Type VI secretion system baseplate component TssE (COG3518): A0U93_RS00825 (WP_077805689.1, 164 aa)
- TssF, Type VI secretion system baseplate component TssF/VasA (COG3519): A0U93_RS00820 (WP_077805688.1, 604 aa)
- TssG, Type VI secretion system baseplate component TssG (COG3520): A0U93_RS00815 (WP_077805687.1, 340 aa)
- TssI, Type VI secretion system spike component VgrG/TssI (COG3501): A0U93_RS00875 (WP_077805699.1, 600 aa)
- TssK, Type VI secretion system baseplate component TssK/ImpJ/VasE (COG3522): A0U93_RS00885 (WP_077805701.1, 441 aa)
- TssL, Type VI secretion system membrane component TssL/VasF/DotU (COG3455): A0U93_RS00890 (WP_077805702.1, 450 aa)
- TssM, Type VI secretion system membrane component TssM/ImcF/VasK (COG3523): A0U93_RS00895 (WP_077805703.1, 1146 aa)
- Fha1, Type VI secretion system component, contains N-terminal FHA domain (COG3456): A0U93_RS00880 (WP_147151190.1, 534 aa), A0U93_RS00925 (WP_077805709.1, 344 aa)
- PAAR, Type VI secretion system tip component, contains N-terminal Pro-Ala-Ala-Arg (PAAR) domain (COG4104): A0U93_RS01260 (WP_077805767.1, 417 aa), A0U93_RS08455 (WP_077806966.1, 121 aa)
- TagF, Type VI secretion system regulator TagF/ImpM/SciT (COG3913): A0U93_RS00900 (WP_077805704.1, 183 aa)
- TagJ, Type VI secretion system component TagJ/ImpE (COG4455): A0U93_RS00830 (WP_077805690.1, 267 aa)
Not found in this genome: TssJ (COG3521), TssN (COG6047), TssO (COG6048), TagO (COG6040), Tai4 (COG6045), Tsi6 (COG6042), Tsi6 (COG6043), TsiV (COG6046), Tae4 (COG6044), VasL (COG6041)

Pathway or system: Type VI secretion system.
